Glutathione metabolism in Streptomyces scopuliridis RB72

Class: Sulfur metabolism. Proteins placed by automatic annotation (unreviewed entries).

Member: glutathione gamma-glutamate hydrolase (EC 3.4.19.13); gamma-glutamyltransferase (EC 2.3.2.2). Genes: Y717_29155 (A0A2T7TC73)
  an S-substituted glutathione + H2O = an S-substituted L-cysteinylglycine + L-glutamate [RHEA:59468]
  glutathione + H2O = L-cysteinylglycine + L-glutamate [RHEA:28807]
  an N-terminal (5-L-glutamyl)-[peptide] + an alpha-amino acid = 5-L-glutamyl amino acid + an N-terminal L-alpha-aminoacyl-[peptide] [RHEA:23904]
